Hydrogen sulfide biosynthesis in Gracilibacillus kekensis

Class: Sulfur metabolism. Proteins placed by automatic annotation (unreviewed entries).

Sub-pathway: sulfite from sulfate
Step 1 of 3: sulfate adenylyltransferase (EC 2.7.7.4). Genes: cysD (SAMN05216179_0544, A0A1M7K1P4), sat (SAMN05216179_0915, A0A1M7L290)
  sulfate + ATP + H(+) = adenosine 5'-phosphosulfate + diphosphate [RHEA:18133]
Step 1 of 3: sulfate adenylyltransferase (EC 2.7.7.4); adenylyl-sulfate kinase (EC 2.7.1.25). Genes: cysC (SAMN05216179_0543, A0A1M7K1E4)
  sulfate + ATP + H(+) = adenosine 5'-phosphosulfate + diphosphate [RHEA:18133]
  adenosine 5'-phosphosulfate + ATP = 3'-phosphoadenylyl sulfate + ADP + H(+) [RHEA:24152]
Step 2 of 3: adenylyl-sulfate kinase (EC 2.7.1.25). Genes: cysC (SAMN05216179_0916, A0A1M7L419)
  adenosine 5'-phosphosulfate + ATP = 3'-phosphoadenylyl sulfate + ADP + H(+) [RHEA:24152]

Sub-pathway: hydrogen sulfide from sulfite (NADPH route)
Step 1 of 1: assimilatory sulfite reductase (NADPH) (EC 1.8.1.2). Genes: cysI (SAMN05216179_0914, A0A1M7L3U7)
  hydrogen sulfide + 3 NADP(+) + 3 H2O = sulfite + 3 NADPH + 4 H(+) [RHEA:13801]
